AGORA2 Dechlorosoma suillum PS: Exchange/demand reaction
Organism: Dechlorosoma suillum PS
114 reactions and 110 genes.

reaction | equation | compartment | EC | gene rule | PMID
DM_atp_c_: Demand for ATP, Cytosolic | ATP + Water => ADP + proton + hydrogenphosphate | cytosol | - | - | -
dreplication: DNA replication | => DNA replication | cytosol | - | DSUI_RS05945 and unknown gene and DSUI_RS05860 and DSUI_RS13345 and DSUI_RS04010 and (DSUI_RS09310 or DSUI_RS08815) and DSUI_RS03885 and (DSUI_RS12750 or DSUI_RS17055) and DSUI_RS13645 and DSUI_RS13640 and DSUI_RS04005 and DSUI_RS12985 and DSUI_RS13350 and unknown gene and (DSUI_RS11025 or DSUI_RS06095) and DSUI_RS12015 and DSUI_RS13230 and DSUI_RS05920 and unknown gene and DSUI_RS09440 and (DSUI_RS13220 or DSUI_RS12250) and unknown gene and (DSUI_RS04015 or DSUI_RS07385) | -
pbiosynthesis: Protein biosynthesis | => Protein biosynthesis | cytosol | - | DSUI_RS01655 and DSUI_RS15100 and DSUI_RS01595 and DSUI_RS01640 and DSUI_RS01675 and DSUI_RS01670 and DSUI_RS01630 and DSUI_RS06050 and DSUI_RS06400 and DSUI_RS09710 and DSUI_RS17235 and DSUI_RS01615 and DSUI_RS01715 and DSUI_RS03940 and unknown gene and DSUI_RS04290 and DSUI_RS16495 and DSUI_RS01580 and DSUI_RS04020 and DSUI_RS01600 and DSUI_RS08275 and DSUI_RS05810 and DSUI_RS13185 and DSUI_RS13355 and DSUI_RS17995 and (DSUI_RS08185 or DSUI_RS01590) and DSUI_RS01705 and DSUI_RS15385 and DSUI_RS15955 and DSUI_RS09540 and DSUI_RS17150 and DSUI_RS04285 and DSUI_RS01700 and DSUI_RS09560 and DSUI_RS01710 and DSUI_RS07475 and DSUI_RS01685 and DSUI_RS09555 and DSUI_RS01695 and DSUI_RS05930 and DSUI_RS00765 and unknown gene and DSUI_RS01660 and DSUI_RS01755 and DSUI_RS09565 and DSUI_RS01665 and DSUI_RS09705 and DSUI_RS05805 and DSUI_RS01735 and DSUI_RS01625 and DSUI_RS09700 and DSUI_RS09550 and DSUI_RS07470 and DSUI_RS15505 and DSUI_RS15780 and DSUI_RS01210 and DSUI_RS17220 and DSUI_RS01760 and DSUI_RS01635 and DSUI_RS01620 and DSUI_RS01750 and DSUI_RS17355 and DSUI_RS03270 and DSUI_RS06480 and DSUI_RS05870 and DSUI_RS01650 and DSUI_RS01645 and DSUI_RS14000 and DSUI_RS11905 and DSUI_RS06475 and DSUI_RS01690 and DSUI_RS13310 and DSUI_RS13660 and DSUI_RS00770 and DSUI_RS04275 and DSUI_RS01680 and DSUI_RS01730 | -
rtranscription: RNA transcription | => RNA transcription | cytosol | - | unknown gene and DSUI_RS17225 and DSUI_RS01585 and unknown gene and DSUI_RS01740 and DSUI_RS11985 and unknown gene and DSUI_RS01745 and DSUI_RS03335 and DSUI_RS04025 and DSUI_RS13330 and DSUI_RS06200 and DSUI_RS05855 | -
Boundary reactions, cytosol, leaves the system: 4-Hydroxy-benzyl alcohol; 5-deoxyribose.
Boundary reactions, extracellular space, both ways: meso-2,6-Diaminoheptanedioate; L-cysteate(1-); Acetate; Acetaldehyde; N-acetyl-D-glucosamine; Adenosylcobalamin; L-alanyl-L-aspartate; L-alanyl-L-glutamine; L-alanyl-L-glutamate; L-alanylglycine; L-alanyl-L-histidine; L-alanyl-L-leucine; L-alanyl-L-threonine; Arbutin; L-asparagine; arsenite; arsenate; L-aspartate; butanesulfonate; calcium(2+); Cob(I)alamin; Cob(II)alamin; Cadmium; cellobiose; L-cysteinylglycine; Citrate; Chloride; Carbon dioxide; Co2+; Cu2+; laurate; ethanesulfonate; Ethanol; Fe2+; Fe3+; Folate; D-Fructose; Fumarate; galactitol; D-Glucosamine; D-glucose; L-glutamate; Glycyl-L-asparagine; Glycyl-L-aspartate; Glycerol 3-phosphate; Gly-Cys; Glycyl-L-glutamine; Glycyl-L-glutamate; Glycylleucine; Glycyl-L-methionine; Glycylphenylalanine; Glycylproline; Glycyl-L-tyrosine; proton; Water; Hexadecanoate (n-C16:0); hexanesulfonate; Hg2+; Hypoxanthine; L-isoleucine; Isethionic acid; potassium; D-lactate; L-lactate; L-leucine; Maltose; D-Mannose; D-Methionine; L-methionine; L-methionyl-L-alanine; L-methionine-R-sulfoxide; L-Methionine Sulfoxide; magnesium; Mn2+; D-Mannitol; 3-(n-Morpholino)Propanesulfonic Acid; Menaquinone 7; methanesulfonate; Sodium; Ammonium; nickel; O2; octadecanoate (n-C18:0); oxalate(2-); Lead; L-phenylalanine; Protoheme; hydrogenphosphate; Diphosphate; Riboflavin; Salicin; D-glucitol; L-serine; sulfate; Spermidine; Succinate; Sucrose; sulfoacetate; Taurine; Trehalose; thiosulfate(2-); tetradecanoate (n-C14:0); L-tyrosine; uracil; L-valine; Zinc.
Boundary reactions, cytosol, both ways: Produced biomass; Peptidoglycan polymer (n-1 subunits).

Genes: DSUI_RS05945, DSUI_RS05860, DSUI_RS13345, DSUI_RS04010, DSUI_RS09310, DSUI_RS08815, DSUI_RS03885, DSUI_RS12750, DSUI_RS17055, DSUI_RS13645, DSUI_RS13640, DSUI_RS04005, DSUI_RS12985, DSUI_RS13350, DSUI_RS11025, DSUI_RS06095, DSUI_RS12015, DSUI_RS13230, DSUI_RS05920, DSUI_RS09440, DSUI_RS13220, DSUI_RS12250, DSUI_RS04015, DSUI_RS07385, DSUI_RS01655, DSUI_RS15100, DSUI_RS01595, DSUI_RS01640, DSUI_RS01675, DSUI_RS01670, DSUI_RS01630, DSUI_RS06050, DSUI_RS06400, DSUI_RS09710, DSUI_RS17235, DSUI_RS01615, DSUI_RS01715, DSUI_RS03940, DSUI_RS04290, DSUI_RS16495, DSUI_RS01580, DSUI_RS04020, DSUI_RS01600, DSUI_RS08275, DSUI_RS05810, DSUI_RS13185, DSUI_RS13355, DSUI_RS17995, DSUI_RS08185, DSUI_RS01590, DSUI_RS01705, DSUI_RS15385, DSUI_RS15955, DSUI_RS09540, DSUI_RS17150, DSUI_RS04285, DSUI_RS01700, DSUI_RS09560, DSUI_RS01710, DSUI_RS07475, DSUI_RS01685, DSUI_RS09555, DSUI_RS01695, DSUI_RS05930, DSUI_RS00765, DSUI_RS01660, DSUI_RS01755, DSUI_RS09565, DSUI_RS01665, DSUI_RS09705, DSUI_RS05805, DSUI_RS01735, DSUI_RS01625, DSUI_RS09700, DSUI_RS09550, DSUI_RS07470, DSUI_RS15505, DSUI_RS15780, DSUI_RS01210, DSUI_RS17220, DSUI_RS01760, DSUI_RS01635, DSUI_RS01620, DSUI_RS01750, DSUI_RS17355, DSUI_RS03270, DSUI_RS06480, DSUI_RS05870, DSUI_RS01650, DSUI_RS01645, DSUI_RS14000, DSUI_RS11905, DSUI_RS06475, DSUI_RS01690, DSUI_RS13310, DSUI_RS13660, DSUI_RS00770, DSUI_RS04275, DSUI_RS01680, DSUI_RS01730, DSUI_RS17225, DSUI_RS01585, DSUI_RS01740, DSUI_RS11985, DSUI_RS01745, DSUI_RS03335, DSUI_RS04025, DSUI_RS13330, DSUI_RS06200, DSUI_RS05855